Vancomycin biosynthesis in Lentzea jiangxiensis

Class: Antibiotic biosynthesis. Proteins placed by automatic annotation (unreviewed entries).

Other members. Genes: SAMN05421507_10316 (A0A1H0KNZ1)
